L-ascorbate biosynthesis in Pontibacillus litoralis JSM 072002

Class: Cofactor biosynthesis. Proteins placed by automatic annotation (unreviewed entries).

Other members. Genes: N784_02475 (A0A0A5HTT9)
